Thiamine diphosphate biosynthesis in Sparus aurata

Class: Cofactor biosynthesis. Proteins placed by automatic annotation (unreviewed entries).

Sub-pathway: thiamine diphosphate from thiamine
Step 1 of 1. Genes: tpk1 (A0A671VXF1)
  thiamine + UTP = thiamine diphosphate + UMP + H(+) [RHEA:79423]
